Organism: Zea mays HP301
Source: MaizeGDB_E2P2_HP301 E2P2 pathway table (computationally predicted pathway/genome database)

Reaction steps:
1. UDP-α-D-glucose <=> UDP-α-D-galactose (EC 5.1.3.2)
   enzyme: UDP-glucose 4-epimerase, encoded by Zm00027ab017080, Zm00027ab043020, Zm00027ab098720, Zm00027ab314560, Zm00027ab323850

Genes (5): Zm00027ab017080, Zm00027ab043020, Zm00027ab098720, Zm00027ab314560, Zm00027ab323850

Pathway name: UDP-α-D-galactose biosynthesis

Identifier: PWY-7344
Synonyms: UDP-D-galactose biosynthesis
Pathway class: UDP-sugar Biosynthesis
Linked pathways: UDP-α-D-glucose -> UDP-α-D-glucose biosynthesis I
Evidence in the reference record: experimental

Summary (from the reference record of this pathway):
UDP-α-D-galactose is the activated form of D-galactopyranose. While it is often produced as an intermediate of galactose catabolism (see D-galactose degradation I (Leloir pathway)), this nucleotide sugar is also involved in the production of many types of polysaccharides, glycans, and glycoconjugates in both prokaryotes and eukaryotes. In prokaryotes, UDP-α-D-galactose is a common precursor for O-antigens and S-layer polysaccharides (see superpathway of UDP-glucose-derived O-antigen building blocks biosynthesis), protein glycosylation (see for example protein O-glycosylation (bacterial)) and cell wall polymers (see mycolyl-arabinogalactan-peptidoglycan complex biosynthesis). A few examples for eukaryotic polysaccharides whose biosynthesis requires UDP-α-D-galactose include xyloglucans (xyloglucan biosynthesis), glycolipids (galactolipid biosynthesis I), glycosaminoglycans (glycosaminoglycan-protein linkage region biosynthesis), glycoalkaloids (α-solanine/α-chaconine biosynthesis), fagopyritols (A series fagopyritols biosynthesis) and saponins (soybean saponin I biosynthesis).
